Pathway: Naphthalene degradation - Streptomyces griseorubiginosus
KEGG pathway sge00626
Organism: Streptomyces griseorubiginosus (Prokaryotes > Bacteria > Actinomycetota > Streptomyces)
Derived from the reference map by orthology, which does not show that the pathway is active here.
Class: Metabolism > Xenobiotics biodegradation and metabolism

## Reactions
1-Hydroxymethylnaphthalene => 1-Naphthaldehyde. 1-Hydroxymethylnaphthalene + NAD+ <=> 1-Naphthaldehyde + NADH + H+ (R06917, EC 1.1.1.1). Catalysed by S-(hydroxymethyl)glutathione dehydrogenase / alcohol dehydrogenase: adhD_2 (DWG14_05993), DWG14_06749; alcohol dehydrogenase, propanol-preferring: adh_2 (DWG14_00463), DWG14_05389, DWG14_08311.
(2-Naphthyl)methanol => 2-Naphthaldehyde. (2-Naphthyl)methanol + NAD+ <=> 2-Naphthaldehyde + NADH + H+ (R06927, EC 1.1.1.1). Catalysed by S-(hydroxymethyl)glutathione dehydrogenase / alcohol dehydrogenase: adhD_2, DWG14_06749; alcohol dehydrogenase, propanol-preferring: adh_2, DWG14_05389, DWG14_08311.
